Leading strand synthesis

Organism: Nymphaea colorata
Source: Plant Reactome R-NCO-9675815

Inferred computationally, by protein orthology, from the curated rice pathway; names of forms and residue numbers follow that pathway's proteins.

Part of: DNA strand Elongation

Steps in order:

Step 1: Binding of RFC
Reaction: RNA primer:origin duplex:DNA primer + RFC heteropentamer => RFC heteropentamer:RNA primer:DNA primer:origin duplex
Compartment: nucleoplasm
Where:
  RNA primer:origin duplex:DNA primer = complex of DNA primer, RNA primer:origin duplex:DNA polymerase alpha:primase complex
  RNA primer:origin duplex:DNA polymerase alpha:primase complex = complex of RNA primer, origin of replication, DNA polymerase alpha:primase
  DNA polymerase alpha:primase = complex of NC1G0129450, Ghost homologue of POLA2, NC2G0000420, Ghost homologue of POLA4
  RFC heteropentamer = complex of Ghost homologue of RFC1, NC1G0148520, NC13G0059170, NC9G0273590, NC2G0055340
  RFC heteropentamer:RNA primer:DNA primer:origin duplex = complex of RFC heteropentamer, RNA primer:origin duplex:DNA primer
Follows, from another pathway: Synthesis of 20 nucelotide primer at origin (in DNA replication Initiation)
Leads to: step 2

Step 2: Formation of sliding clamp
Reaction: RFC heteropentamer:RNA primer:DNA primer:origin duplex + PCNA homotrimer + ATP => ADP + RFC heteropentamer:RNA primer:DNA primer:origin duplex:PCNA homotrimer
Compartment: nucleoplasm
Where:
  PCNA homotrimer = complex of 3 NC5G0048670
  RFC heteropentamer:RNA primer:DNA primer:origin duplex:PCNA homotrimer = complex of RFC heteropentamer, RNA primer:origin duplex:DNA primer, PCNA homotrimer
Leads to: step 3

Step 3: Dissociation of RFC after sliding clamp formation
Reaction: RFC heteropentamer:RNA primer:DNA primer:origin duplex:PCNA homotrimer => RFC heteropentamer + RNA primer:DNA primer:origin duplex:PCNA homotrimer
Compartment: nucleoplasm
Where:
  RNA primer:DNA primer:origin duplex:PCNA homotrimer = complex of RNA primer:origin duplex:DNA primer, PCNA homotrimer
Leads to: step 4

Step 4: Formation of Processive complex
Reaction: RNA primer:DNA primer:origin duplex:PCNA homotrimer + DNA polymerase delta tetramer => Processive complex
Compartment: nucleoplasm
Where:
  DNA polymerase delta tetramer = complex of NC1G0157830, NC9G0173460, NC13G0028270, NC4G0021100
  Processive complex = complex of DNA polymerase delta tetramer, RNA primer:DNA primer:origin duplex:PCNA homotrimer
Leads on, in another pathway, to: Formation of Okazaki fragments (in Lagging strand synthesis)

Genes (11): NC13G0028270, NC13G0059170, NC1G0129450, NC1G0148520, NC1G0157830, NC2G0000420, NC2G0055340, NC4G0021100, NC5G0048670, NC9G0173460, NC9G0273590